Organism: Hydrogenovibrio thermophilus. Proteins placed by automatic annotation (unreviewed entries).

Sub-pathway: ADP-L-glycero-beta-D-manno-heptose from D-glycero-beta-D-manno-heptose 7-phosphate
Step 1 of 4: D-glycero-beta-D-manno-heptose-7-phosphate kinase (EC 2.7.1.167); D-glycero-beta-D-manno-heptose 1-phosphate adenylyltransferase (EC 2.7.7.70). Genes: hldE (EPV75_03140, A0A410H1F1)
  D-glycero-beta-D-manno-heptose 7-phosphate + ATP = D-glycero-beta-D-manno-heptose 1,7-bisphosphate + ADP + H(+) [RHEA:27473]
  D-glycero-beta-D-manno-heptose 1-phosphate + ATP + H(+) = ADP-D-glycero-beta-D-manno-heptose + diphosphate [RHEA:27465]
Step 4 of 4: ADP-glyceromanno-heptose 6-epimerase (EC 5.1.3.20). Genes: hldD (EPV75_08160, A0A410H491)
  ADP-D-glycero-beta-D-manno-heptose = ADP-L-glycero-beta-D-manno-heptose [RHEA:17577]

Pathway: ADP-L-glycero-beta-D-manno-heptose biosynthesis (nucleotide-sugar biosynthesis) in Hydrogenovibrio thermophilus.
